# Taurine and hypotaurine metabolism - Spirillospora sp. NBC_01491
KEGG pathway spiq00430
Organism: Spirillospora sp. NBC_01491 (Prokaryotes > Bacteria > Actinomycetota > Spirillospora)
The steps and any description are KEGG's general ones. This genome's genes are matched to them by orthology.
Class: Metabolism > Metabolism of other amino acids

Reactions:
* L-Cysteate => Taurine. L-Cysteate <=> Taurine + CO2 (R01682, EC 4.1.1.15). Catalysed by glutamate decarboxylase: OHA34_25695.
* L-Glutamate => 2-Oxoglutarate. L-Glutamate + NAD+ + H2O <=> 2-Oxoglutarate + Ammonia + NADH + H+ (R00243, EC 1.4.1.2). Catalysed by glutamate dehydrogenase: OHA34_18210.
* Taurine => 5-L-Glutamyl-taurine. (5-L-Glutamyl)-peptide + Taurine <=> Peptide + 5-L-Glutamyl-taurine (R01687, EC 2.3.2.2). Catalysed by gamma-glutamyltranspeptidase / glutathione hydrolase: ggt (OHA34_34875).
* L-Alanine <=> Pyruvate. L-Alanine + NAD+ + H2O <=> Pyruvate + Ammonia + NADH + H+ (R00396, EC 1.4.1.1). Catalysed by alanine dehydrogenase: ald (OHA34_34905).
* 3-Sulfino-L-alanine => Hypotaurine. 3-Sulfino-L-alanine <=> Hypotaurine + CO2 (R02466, EC 4.1.1.15). Catalysed by glutamate decarboxylase: OHA34_25695.

Compounds on the reference map, across all species:
Pyruvate; Acetyl-CoA; L-Glutamate; 2-Oxoglutarate; Acetate; L-Alanine; Acetaldehyde; Sulfite; L-Cysteine; Acetyl phosphate; Taurine; L-Cysteate; Hypotaurine; Sulfoacetaldehyde; 3-Sulfino-L-alanine; Cysteamine; Taurocyamine; N-Phosphotaurocyamine; Taurocholate; 2-Hydroxyethanesulfonate; 5-L-Glutamyl-taurine; Aminoacetaldehyde; Sulfoacetate; Sulfoacetyl-CoA

Related pathways:
* Cysteine and methionine metabolism; Cyanoamino acid metabolism; Glutathione metabolism; Pyruvate metabolism; Sulfur metabolism
